Urate degradation in Dentipellis fragilis

Class: Purine metabolism. Proteins placed by automatic annotation (unreviewed entries).

Other members. Genes: EVG20_g9735 (A0A4Y9XX45), EVG20_g4952 (A0A4Y9YU89)
